A KEGG organism pathway
Organism: Serinicoccus hydrothermalis (Prokaryotes > Bacteria > Actinomycetota > Serinicoccus)
Derived from the reference map by orthology, which does not show that the pathway is active here.

[Reaction sequence 1 (genes listed for only part of it)]
1. D-Galactose => alpha-D-Galactose. Reaction R10619. No gene is listed for this step.
2. alpha-D-Galactose => alpha-D-Galactose 1-phosphate. ATP + alpha-D-Galactose <=> ADP + alpha-D-Galactose 1-phosphate (R01092, EC 2.7.1.6). Catalysed by galactokinase: SGUI_0470.
3. alpha-D-Galactose 1-phosphate + UDP-glucose <=> UDP-alpha-D-galactose + D-Glucose 1-phosphate. Reaction R00955. No gene is listed for this step.
4. UDP-alpha-D-galactose <=> UDP-glucose. UDP-glucose <=> UDP-alpha-D-galactose (R00291, EC 5.1.3.2). Catalysed by UDP-glucose 4-epimerase: SGUI_1640.

[Further reactions]
  D-Tagatose 6-phosphate <=> D-Tagatose 1,6-bisphosphate. D-Tagatose 6-phosphate + ATP <=> D-Tagatose 1,6-bisphosphate + ADP (R03236, EC 2.7.1.11). Catalysed by ATP-dependent phosphofructokinase / diphosphate-dependent phosphofructokinase: SGUI_2267.
  alpha-D-Glucose <=> alpha-D-Glucose 6-phosphate. ATP + alpha-D-Glucose <=> ADP + alpha-D-Glucose 6-phosphate (R01786, EC 2.7.1.2). Catalysed by glucokinase: SGUI_0814, SGUI_0815.
  alpha-D-Galactosyl-(1->3)-1D-myo-inositol <=> D-Galactose + myo-Inositol. alpha-D-Galactosyl-(1->3)-1D-myo-inositol + H2O <=> myo-Inositol + D-Galactose (R01194, EC 3.2.1.22). Catalysed by alpha-galactosidase: SGUI_0472.
  Raffinose => Sucrose. Raffinose + H2O <=> D-Galactose + Sucrose (R01103, EC 3.2.1.22). Catalysed by alpha-galactosidase: SGUI_0472.
  Sucrose => D-Glucose + D-Fructose. Sucrose + H2O <=> D-Fructose + D-Glucose (R00801, EC 3.2.1.10, 3.2.1.20, 3.2.1.26). Catalysed by oligo-1,6-glucosidase: SGUI_2532; alpha-glucosidase: SGUI_1133, SGUI_2637; beta-fructofuranosidase: SGUI_2176.
  Raffinose => Melibiose. Raffinose + H2O <=> Melibiose + D-Fructose (R02410, EC 3.2.1.26). Catalysed by beta-fructofuranosidase: SGUI_2176.
  Melibiose => D-Galactose + D-Glucose. Melibiose + H2O <=> D-Galactose + D-Glucose (R01101, EC 3.2.1.22). Catalysed by alpha-galactosidase: SGUI_0472.
  Stachyose => D-Galactose + Raffinose. Stachyose + H2O <=> Raffinose + D-Galactose (R03634, EC 3.2.1.22). Catalysed by alpha-galactosidase: SGUI_0472.
  Stachyose => D-Gal alpha 1->6D-Gal alpha 1->6D-Glucose. Stachyose + H2O <=> D-Gal alpha 1->6D-Gal alpha 1->6D-Glucose + D-Fructose (R03635, EC 3.2.1.26). Catalysed by beta-fructofuranosidase: SGUI_2176.
  D-Gal alpha 1->6D-Gal alpha 1->6D-Glucose => Melibiose + D-Galactose. D-Gal alpha 1->6D-Gal alpha 1->6D-Glucose + H2O <=> D-Galactose + Melibiose (R05549, EC 3.2.1.22). Catalysed by alpha-galactosidase: SGUI_0472.
  D-Glucose 1-phosphate <=> UDP-glucose. UTP + D-Glucose 1-phosphate <=> Diphosphate + UDP-glucose (R00289, EC 2.7.7.9). Catalysed by UTP--glucose-1-phosphate uridylyltransferase: SGUI_0772.
  D-Glucose 1-phosphate <=> alpha-D-Glucose 6-phosphate (R00959, EC 5.4.2.2). Catalysed by phosphoglucomutase: SGUI_1226.
  3-beta-D-Galactosyl-sn-glycerol <=> Glycerol + D-Galactose. 3-beta-D-Galactosyl-sn-glycerol + H2O <=> D-Galactose + Glycerol (R01104, EC 3.2.1.22). Catalysed by alpha-galactosidase: SGUI_0472.
  Epimelibiose <=> D-Mannose + D-Galactose. Epimelibiose + H2O <=> D-Mannose + D-Galactose (R01329, EC 3.2.1.22). Catalysed by alpha-galactosidase: SGUI_0472.
  Melibiitol <=> D-Sorbitol + D-Galactose. Melibiitol + H2O <=> D-Sorbitol + D-Galactose (R02926, EC 3.2.1.22). Catalysed by alpha-galactosidase: SGUI_0472.

The pathway described above: Galactose metabolism - Serinicoccus hydrothermalis
KEGG pathway serj00052
Class: Metabolism > Carbohydrate metabolism
